Organism: Rhodnius prolixus. Proteins placed by automatic annotation (unreviewed entries).

Member: 3-hydroxyisobutyrate dehydrogenase (EC 1.1.1.31). Genes: R4FKE4
  3-hydroxy-2-methylpropanoate + NAD(+) = 2-methyl-3-oxopropanoate + NADH + H(+) [RHEA:17681]
Member: 3-hydroxyisobutyryl-CoA hydrolase (EC 3.1.2.4). Genes: RPRC012733 (T1I8W1)
  3-hydroxy-2-methylpropanoyl-CoA + H2O = 3-hydroxy-2-methylpropanoate + CoA + H(+) [RHEA:20888]

Pathway: L-valine degradation (amino-acid degradation) in Rhodnius prolixus.
